RNA biosynthesis > RNA polymerase I-dependent transcription > basal transcription factor (TFIa/RRN3)
Magnolia biondii, MapMan bin assignment (PLAZA 5.0)

Identifier: 15.2.1
Parent bin: RNA biosynthesis > RNA polymerase I-dependent transcription

Genes assigned to this bin (1):
- MBI04_g31205_MAGBIO
